Pathway: Quorum sensing - Peteryoungia desertarenae
KEGG pathway pdes02024
Organism: Peteryoungia desertarenae (Prokaryotes > Bacteria > Alphaproteobacteria > Peteryoungia)
The steps and any description are KEGG's general ones. This genome's genes are matched to them by orthology.
Only part of this genome's gene assignments is listed here.
Class: Cellular Processes > Cellular community - prokaryotes

[Genes]
- ribA (FE840_018620): GTP cyclohydrolase II RibA [K01497; EC 3.5.4.25]
- FE840_014910: 3-deoxy-7-phosphoheptulonate synthase class II [K01626; EC 2.5.1.54]
- FE840_006750: long-chain fatty acid--CoA ligase [K01897; EC 6.2.1.3]
- FE840_007725: AMP-binding protein [K01897; EC 6.2.1.3]
- FE840_020250: AMP-binding protein [K01897; EC 6.2.1.3]
- FE840_016945: ABC transporter ATP-binding protein [K01995]
- FE840_014545: branched-chain amino acid ABC transporter substrate-binding protein [K01999]
- FE840_002225: ATP-binding cassette domain-containing protein [K02032]
- secA (FE840_002740): preprotein translocase subunit SecA [K03070; EC 7.4.2.8]
- secB (FE840_004485): preprotein translocase subunit SecB [K03071]
- secE (FE840_011970): preprotein translocase subunit SecE [K03073]
- secG (FE840_013020): preprotein translocase subunit SecG [K03075]
- secY (FE840_012140): preprotein translocase subunit SecY [K03076]
- ffh (FE840_004175): signal recognition particle protein [K03106; EC 3.6.5.4]
- ftsY (FE840_004220): fused signal recognition particle receptor [K03110]
- yajC (FE840_012550): preprotein translocase subunit YajC [K03210]
- yidC (FE840_006625): membrane protein insertase YidC [K03217]
- hfq (FE840_013195): host factor-I protein [K03666]
- FE840_000010: PhzF family phenazine biosynthesis protein [K06998; EC 5.3.3.17]
- FE840_015170: PhzF family phenazine biosynthesis protein [K06998; EC 5.3.3.17]
- FE840_016305: DMT family transporter [K09936]
- FE840_016310: DMT family transporter [K09936]
- ribD (FE840_011165): bifunctional diaminohydroxyphosphoribosylaminopyrimidine deaminase/5-amino-6-(5-phosphoribosylamino)uracil reductase RibD [K11752; EC 3.5.4.26, 1.1.1.193]
- FE840_018595: RibD family protein [K11752; EC 3.5.4.26, 1.1.1.193]
- secDF (FE840_012555): SecD/SecF fusion protein [K12257]
- trbB (FE840_019175): P-type conjugative transfer ATPase TrbB [K20527; EC 7.4.2.8]
- FE840_014870: autoinducer synthase [K22968; EC 2.3.1.184]
